# ZFC3H1
Organism: Homo sapiens
Evidence: text mining, prediction, high-throughput screens or automatic expansion of pathway diagrams; not curated as such by hand
Identifier: O60293
Protein name: Zinc finger C3H1 domain-containing protein

Text-mined or predicted regulation:
- GLI2 (Transcription activator GLI2) represses transcription of ZFC3H1 [TFactS, DoRothEA confidence D; PMID 14691458]
- Transcription factors without a cited paper, each regulates transcription of ZFC3H1: BRCA1, YY1 [ENCODE-proximal]; CTCF, FOXA1, GATA3, MITF, SPI1, STAT1 [PAZAR, DoRothEA confidence D]; E2F1, E2F2 [RegNetwork, TRED, DoRothEA confidence D]; GLYR1, SIX5 [ReMap, DoRothEA confidence D]; SOX10 [JASPAR, ReMap, DoRothEA confidence C]; ZBTB33 [ENCODE-proximal, ReMap, DoRothEA confidence D]